Organism: Cucumis sativus L.
Source: MapMan bin assignment (PLAZA 5.0)

Genes assigned to this bin (4):
CsaV3_6G037370, CsaV3_1G019670, CsaV3_6G005300, CsaV3_7G025140

MapMan bin: Solute transport > carrier-mediated transport > VIT family > iron cation transporter (VTL)
Identifier: 24.2.12.3
Parent bin: Solute transport > carrier-mediated transport > VIT family
